A KEGG organism pathway
Organism: Thermocoleostomius sinensis (Prokaryotes > Bacteria > Cyanobacteriota > Thermocoleostomius)
The steps and any description are KEGG's general ones. This genome's genes are matched to them by orthology.

Reaction sequence 1:
Step 1: Pyruvate => (S)-2-Acetolactate. (S)-2-Acetolactate + CO2 <=> 2 Pyruvate (R00226, EC 2.2.1.6). Catalysed by acetolactate synthase I/II/III large subunit: ilvB (OXH18_15790), OXH18_21950; acetolactate synthase I/III small subunit: ilvN (OXH18_05210).
Step 2: (S)-2-Acetolactate <=> 3-Hydroxy-3-methyl-2-oxobutanoic acid (R05071, EC 1.1.1.86). Catalysed by ketol-acid reductoisomerase: ilvC (OXH18_07910).
Step 3: 3-Hydroxy-3-methyl-2-oxobutanoic acid <=> (R)-2,3-Dihydroxy-3-methylbutanoate. (R)-2,3-Dihydroxy-3-methylbutanoate + NADP+ <=> 3-Hydroxy-3-methyl-2-oxobutanoic acid + NADPH + H+ (R04440, EC 1.1.1.86). Catalysed by ketol-acid reductoisomerase: ilvC.
Alternative to steps 2-3: (S)-2-Acetolactate => (R)-2,3-Dihydroxy-3-methylbutanoate. (R)-2,3-Dihydroxy-3-methylbutanoate + NADP+ <=> (S)-2-Acetolactate + NADPH + H+ (R04439, EC 1.1.1.86). Catalysed by ketol-acid reductoisomerase: ilvC.
Step 4: (R)-2,3-Dihydroxy-3-methylbutanoate => 3-Methyl-2-oxobutanoic acid. (R)-2,3-Dihydroxy-3-methylbutanoate <=> 3-Methyl-2-oxobutanoic acid + H2O (R04441, EC 4.2.1.9). Catalysed by dihydroxy-acid dehydratase: ilvD (OXH18_02440), ilvD (OXH18_09400).
Step 5: 3-Methyl-2-oxobutanoic acid => L-Valine. L-Valine + 2-Oxoglutarate <=> 3-Methyl-2-oxobutanoic acid + L-Glutamate (R01214, EC 2.6.1.42). Catalysed by branched-chain amino acid aminotransferase: OXH18_19500.
Step 6: New starting compound: 2-Oxobutanoate => (S)-2-Aceto-2-hydroxybutanoate. Pyruvate + 2-Oxobutanoate <=> (S)-2-Aceto-2-hydroxybutanoate + CO2 (R08648, EC 2.2.1.6). Catalysed by acetolactate synthase I/II/III large subunit: ilvB, OXH18_21950; acetolactate synthase I/III small subunit: ilvN.
Step 7: (S)-2-Aceto-2-hydroxybutanoate <=> (R)-3-Hydroxy-3-methyl-2-oxopentanoate (R05069, EC 1.1.1.86). Catalysed by ketol-acid reductoisomerase: ilvC.
Step 8: (R)-3-Hydroxy-3-methyl-2-oxopentanoate <=> (R)-2,3-Dihydroxy-3-methylpentanoate. (R)-2,3-Dihydroxy-3-methylpentanoate + NADP+ <=> (R)-3-Hydroxy-3-methyl-2-oxopentanoate + NADPH + H+ (R05068, EC 1.1.1.86). Catalysed by ketol-acid reductoisomerase: ilvC.
Step 9: (R)-2,3-Dihydroxy-3-methylpentanoate => (S)-3-Methyl-2-oxopentanoic acid. (R)-2,3-Dihydroxy-3-methylpentanoate <=> (S)-3-Methyl-2-oxopentanoic acid + H2O (R05070, EC 4.2.1.9). Catalysed by dihydroxy-acid dehydratase: ilvD.
Step 10: (S)-3-Methyl-2-oxopentanoic acid => L-Isoleucine. L-Isoleucine + 2-Oxoglutarate <=> (S)-3-Methyl-2-oxopentanoic acid + L-Glutamate (R02199, EC 2.6.1.42). Catalysed by branched-chain amino acid aminotransferase: OXH18_19500.

Reaction sequence 2:
Step 1: 3-Methyl-2-oxobutanoic acid + Acetyl-CoA => alpha-Isopropylmalate. alpha-Isopropylmalate + CoA <=> Acetyl-CoA + 3-Methyl-2-oxobutanoic acid + H2O (R01213, EC 2.3.3.13). Catalysed by 2-isopropylmalate synthase: cimA (OXH18_15620), OXH18_12070, leuA (OXH18_21325).
Step 2: alpha-Isopropylmalate <=> (2R,3S)-3-Isopropylmalate. alpha-Isopropylmalate <=> 2-Isopropylmaleate + H2O (R03968, EC 4.2.1.33). Catalysed by 3-isopropylmalate/(R)-2-methylmalate dehydratase large subunit: leuC (OXH18_05955); 3-isopropylmalate/(R)-2-methylmalate dehydratase small subunit: leuD (OXH18_05960). Then: (2R,3S)-3-Isopropylmalate <=> 2-Isopropylmaleate + H2O (R04001, EC 4.2.1.33). Catalysed by 3-isopropylmalate/(R)-2-methylmalate dehydratase large subunit: leuC; 3-isopropylmalate/(R)-2-methylmalate dehydratase small subunit: leuD.
Step 3: (2R,3S)-3-Isopropylmalate => 4-Methyl-2-oxopentanoate. (2R,3S)-3-Isopropylmalate + NAD+ <=> (2S)-2-Isopropyl-3-oxosuccinate + NADH + H+ (R04426, EC 1.1.1.85). Catalysed by 3-isopropylmalate dehydrogenase: leuB (OXH18_18515). Then: 4-Methyl-2-oxopentanoate + CO2 <=> (2S)-2-Isopropyl-3-oxosuccinate (R01652). Non-enzymatic.

Reaction sequence 3 (genes listed for only part of it):
Step 1: Pyruvate => (R)-2-Methylmalate. Reaction R07399. No gene is listed for this step.
Step 2: (R)-2-Methylmalate => 2-Methylmaleate. (R)-2-Methylmalate <=> 2-Methylmaleate + H2O (R03896, EC 4.2.1.35). Catalysed by 3-isopropylmalate/(R)-2-methylmalate dehydratase large subunit: leuC; 3-isopropylmalate/(R)-2-methylmalate dehydratase small subunit: leuD.
Step 3: 2-Methylmaleate => D-erythro-3-Methylmalate. 2-Methylmaleate + H2O <=> D-erythro-3-Methylmalate (R03898, EC 4.2.1.35). Catalysed by 3-isopropylmalate/(R)-2-methylmalate dehydratase large subunit: leuC; 3-isopropylmalate/(R)-2-methylmalate dehydratase small subunit: leuD.
Step 4: D-erythro-3-Methylmalate => 2-Oxobutanoate. 2-Oxobutanoate + CO2 + NADH + H+ <=> D-erythro-3-Methylmalate + NAD+ (R00994, EC 1.1.1.85). Catalysed by 3-isopropylmalate dehydrogenase: leuB.

Further reactions:
L-Threonine => 2-Oxobutanoate. L-Threonine <=> 2-Oxobutanoate + Ammonia (R00996, EC 4.3.1.19). Catalysed by threonine dehydratase: ilvA (OXH18_09310).
3-Methyl-2-oxobutanoic acid <=> L-Valine. L-Valine + Pyruvate <=> 3-Methyl-2-oxobutanoic acid + L-Alanine (R01215, EC 2.6.1.66). Catalysed by valine--pyruvate aminotransferase: OXH18_09895.
L-Leucine <=> 4-Methyl-2-oxopentanoate. L-Leucine + 2-Oxoglutarate <=> 4-Methyl-2-oxopentanoate + L-Glutamate (R01090, EC 2.6.1.42). Catalysed by branched-chain amino acid aminotransferase: OXH18_19500.

This pathway is Valine, leucine and isoleucine biosynthesis - Thermocoleostomius sinensis.
KEGG pathway tsin00290
Class: Metabolism > Amino acid metabolism

Modules complete in this genome:
Valine/isoleucine biosynthesis, pyruvate => valine / 2-oxobutanoate => isoleucine (M00019)
Isoleucine biosynthesis, threonine => 2-oxobutanoate => isoleucine (M00570)
Leucine biosynthesis, 2-oxoisovalerate => 2-oxoisocaproate (M00432)
